FAD biosynthesis in Niallia taxi

Class: Cofactor biosynthesis. Proteins placed by automatic annotation (unreviewed entries).

Sub-pathway: FAD from FMN
Step 1 of 1: FAD synthase (EC 2.7.7.2); riboflavin kinase (EC 2.7.1.26). Genes: ribF (EM808_00840, A0A3S2UZC5)
  FMN + ATP + H(+) = FAD + diphosphate [RHEA:17237]
  riboflavin + ATP = FMN + ADP + H(+) [RHEA:14357]
